ecModel_batch_improved (Yeast-Species-GEMs, ec_Eremothecium_sinecaudum_GEM): C5-Branched dibasic acid metabolism
Organism: Eremothecium sinecaudum
3 reactions and 3 genes.

1. 2-aceto-2-hydroxybutanoate synthase (r_0016), EC 2.2.1.6
   2-oxobutanoate + H+ + pyruvate => (S)-2-acetyl-2-hydroxybutanoate + carbon dioxide  (mitochondrion)
   Genes: (A0A0X8HRC3_9SACH and A0A109V045_9SACH) or A0A109V045_9SACH

2. 3-isopropylmalate dehydrogenase (r_0061), EC 1.1.1.85
   (2R,3S)-3-isopropylmalate + NAD => (2S)-2-isopropyl-3-oxosuccinate + H+ + NADH  (cytoplasm)
   Genes: A0A109UYH1_9SACH

3. acetolactate synthase (r_0097), EC 2.2.1.6
   H+ + 2 pyruvate => 2-acetyllactic acid + carbon dioxide  (mitochondrion)
   Genes: (A0A0X8HRC3_9SACH and A0A109V045_9SACH) or A0A109V045_9SACH

Genes: A0A0X8HRC3_9SACH, A0A109V045_9SACH, A0A109UYH1_9SACH